Pathway: Streptomycin biosynthesis - Ectothiorhodospira sp. BSL-9
KEGG pathway ebs00521
Organism: Ectothiorhodospira sp. BSL-9 (Prokaryotes > Bacteria > other Gammaproteobacteria > Ectothiorhodospira)
Genes are placed on KEGG's reference pathway by orthology. The organism may not use every step.
Class: Metabolism > Biosynthesis of other secondary metabolites

Streptomycin is an aminocyclitol-aminoglycoside antibiotic produced by Streptomyces griseus. Streptomycin consists of aminocyclitol (streptidine), 6-deoxyhexose (streptose), and N-methyl-L-glucosamine moieties, which are formed by independent biosynthetic pathways. All of the moieties are derived from D-glucose. The streptidine moiety is synthesized via myo-inositol, which is then oxidized at C-1 and transaminated to give scyllo-inosamine. After phosphorylation, the compound is transamidinated by arginine. The same procedure is repeated at the C-3 position. The streptose moiety is made from D-glucose via a dTDP-glucose pathway. The exact biosynthetic route for the N-methyl-L-glucosamine moiety is unknown, though the biosynthetic gene cluster have been proposed.

dTDP-L-Rha biosynthesis, Glc-1P => dTDP-L-Rha (module M00793, complete in this genome):
(1) D-Glucose 1-phosphate => dTDP-glucose. dTTP + D-Glucose 1-phosphate <=> Diphosphate + dTDP-glucose (R02328, EC 2.7.7.24). Catalysed by glucose-1-phosphate thymidylyltransferase: ECTOBSL9_2205.
(2) dTDP-glucose => dTDP-4-oxo-6-deoxy-D-glucose. dTDP-glucose <=> dTDP-4-oxo-6-deoxy-D-glucose + H2O (R06513, EC 4.2.1.46). Catalysed by dTDP-glucose 4,6-dehydratase: ECTOBSL9_2196, ECTOBSL9_2203.
(3) dTDP-4-oxo-6-deoxy-D-glucose <=> dTDP-4-dehydro-beta-L-rhamnose (R06514, EC 5.1.3.13). Catalysed by dTDP-4-dehydrorhamnose 3,5-epimerase: ECTOBSL9_2197, ECTOBSL9_2204.
(4) dTDP-4-dehydro-beta-L-rhamnose => dTDP-L-rhamnose. dTDP-L-rhamnose + NADP+ <=> dTDP-4-dehydro-beta-L-rhamnose + NADPH + H+ (R02777, EC 1.1.1.133). Catalysed by dTDP-4-dehydrorhamnose reductase: ECTOBSL9_2195.

Further reactions:
- D-Glucose 1-phosphate <=> D-Glucose 6-phosphate (R08639, EC 5.4.2.2). Catalysed by phosphoglucomutase: ECTOBSL9_3170; phosphomannomutase / phosphoglucomutase: ECTOBSL9_1149.
- 1D-myo-Inositol 3-phosphate => myo-Inositol. 1D-myo-Inositol 3-phosphate + H2O <=> myo-Inositol + Orthophosphate (R01187, EC 3.1.3.25). Catalysed by myo-inositol-1(or 4)-monophosphatase: ECTOBSL9_3150, ECTOBSL9_3198.
- D-Glucose => D-Glucose 6-phosphate. ATP + D-Glucose <=> ADP + D-Glucose 6-phosphate (R00299, EC 2.7.1.2). Catalysed by glucokinase: ECTOBSL9_1691.

Compounds on the reference map, across all species:
D-Glucose; D-Glucose 6-phosphate; D-Glucose 1-phosphate; myo-Inositol; Streptomycin; dTDP-4-dehydro-beta-L-rhamnose; 2,4,6/3,5-Pentahydroxycyclohexanone; dTDP-glucose; Streptidine 6-phosphate; Streptomycin 6-phosphate; 1-Amino-1-deoxy-scyllo-inositol; Dihydrostreptomycin 6-phosphate; 1-Amino-1-deoxy-scyllo-inositol 4-phosphate; 1-Guanidino-1-deoxy-scyllo-inositol 4-phosphate; 1D-1-Guanidino-3-amino-1,3-dideoxy-scyllo-inositol; dTDP-L-rhamnose; dTDP-L-dihydrostreptose; 1D-myo-Inositol 3-phosphate; 1-Guanidino-1-deoxy-scyllo-inositol; 1D-1-Guanidino-1-deoxy-3-dehydro-scyllo-inositol; O-(1->4)-alpha-L-Dihydrostreptosyl-streptidine 6-phosphate; NDP-N-methyl-L-glucosamine; N1-Amidinostreptamine 6-phosphate; dTDP-4-oxo-6-deoxy-D-glucose

Modules complete in this genome:
- dTDP-L-Rha biosynthesis, Glc-1P => dTDP-L-Rha (M00793)

Related pathways:
- Polyketide sugar unit biosynthesis
